Phenylpropanoid biosynthesis in unclassified Roseburia (metagenomic species pangenome msp_0533)
Subsystem of Gut microbiome atlas model msp_0533, a genome-scale metabolic model of unclassified Roseburia (metagenomic species pangenome msp_0533). It holds 4 reactions.
The model file names no subsystems; reactions are grouped by the subsystem or pathway that their identifiers have in BiGG, VMH, KEGG or MetaCyc, so a group may be only a fragment of its pathway.

reaction | equation | compartment | EC | gene rule | PMID
rxn02118: phenylacrylic acid decarboxylase | H+ + 4-Coumarate -> CO2 + 4-Vinylphenol | cytosol | 4.1.1.- | - | -
rxn02415 | H+ + Caffeate -> CO2 + 3,4-Dihydroxystyrene | cytosol | 4.1.1.- | - | -
rxn03402: beta-D-Glucosyl-2-coumarinate glucohydrolase | H2O + beta-D-Glucosyl-2-coumarinate -> D-Glucose + 2-Coumarinate | cytosol | 3.2.1.21 | - | -
rxn04432: S-adenosyl-L-methionine:caffeoyl-CoA 3-O-methyltransferase | S-Adenosyl-L-methionine + 5-Hydroxyferuloyl-CoA <-> S-Adenosyl-homocysteine + H+ + Sinapoyl-CoA | cytosol | 2.1.1.104 | - | -